# Pyrimidine metabolism - Chryseobacterium salivictor
KEGG pathway csal00240
Organism: Chryseobacterium salivictor (Prokaryotes > Bacteria > Bacteroidota > Chryseobacterium)
Derived from the reference map by orthology, which does not show that the pathway is active here.
Only part of this genome's gene assignments is listed here.
Class: Metabolism > Nucleotide metabolism

[Pyrimidine ribonucleotide biosynthesis, UMP => UDP/UTP,CDP/CTP (module M00052, complete in this genome)]
(1) UMP <=> UDP. ATP + UMP <=> ADP + UDP (R00158, EC 2.7.4.22). Catalysed by uridylate kinase: pyrH (NBC122_02392).
(2) UDP <=> UTP. ATP + UDP <=> ADP + UTP (R00156, EC 2.7.4.6). Catalysed by nucleoside-diphosphate kinase: ndk (NBC122_02475).
(3) UTP => CTP. ATP + UTP + Ammonia <=> ADP + Orthophosphate + CTP (R00571, EC 6.3.4.2). Catalysed by CTP synthase: pyrG (NBC122_01158). Alternatively: ATP + UTP + L-Glutamine + H2O <=> ADP + Orthophosphate + CTP + L-Glutamate (R00573, EC 6.3.4.2). Catalysed by CTP synthase: pyrG.
(4) CTP <=> CDP. ATP + CDP <=> ADP + CTP (R00570, EC 2.7.4.6). Catalysed by nucleoside-diphosphate kinase: ndk.

[Deoxyribonucleotide biosynthesis, ADP/GDP/CDP/UDP => dATP/dGTP/dCTP/dUTP (module M00053, complete in this genome)]
(1) ADP => dADP. dADP + Thioredoxin disulfide + H2O <=> Thioredoxin + ADP (R02017, EC 1.17.4.1). Catalysed by ribonucleoside-diphosphate reductase alpha chain: nrdZ_1 (NBC122_00436), nrdZ_2 (NBC122_02287); ribonucleoside-diphosphate reductase beta chain: nrdB (NBC122_00437).
(2) dADP => dATP. ATP + dADP <=> ADP + dATP (R01137, EC 2.7.4.6). Catalysed by nucleoside-diphosphate kinase: ndk.
(3) New starting compound: GDP => dGDP. dGDP + Thioredoxin disulfide + H2O <=> GDP + Thioredoxin (R02019, EC 1.17.4.1). Catalysed by ribonucleoside-diphosphate reductase alpha chain: nrdZ_1, nrdZ_2; ribonucleoside-diphosphate reductase beta chain: nrdB.
(4) dGDP => dGTP. ATP + dGDP <=> ADP + dGTP (R01857, EC 2.7.4.6). Catalysed by nucleoside-diphosphate kinase: ndk.
(5) New starting compound: CDP => dCDP. dCDP + Thioredoxin disulfide + H2O <=> Thioredoxin + CDP (R02024, EC 1.17.4.1). Catalysed by ribonucleoside-diphosphate reductase alpha chain: nrdZ_1, nrdZ_2; ribonucleoside-diphosphate reductase beta chain: nrdB.
(6) dCDP <=> dCTP. ATP + dCDP <=> ADP + dCTP (R02326, EC 2.7.4.6). Catalysed by nucleoside-diphosphate kinase: ndk.
(7) New starting compound: UDP => dUDP. dUDP + Thioredoxin disulfide + H2O <=> Thioredoxin + UDP (R02018, EC 1.17.4.1). Catalysed by ribonucleoside-diphosphate reductase alpha chain: nrdZ_1, nrdZ_2; ribonucleoside-diphosphate reductase beta chain: nrdB.
(8) dUDP <=> dUTP. ATP + dUDP <=> ADP + dUTP (R02331, EC 2.7.4.6). Catalysed by nucleoside-diphosphate kinase: ndk.

[Pyrimidine deoxyribonucleotide biosynthesis, UDP => dTTP (module M00938, partly present)]
(1) UDP => dUDP. Reaction R02018 (nrdZ_1, nrdZ_2, nrdB), as in step 7 of module M00053.
(2) dUDP <=> dUTP. Reaction R02331 (ndk), as in step 8 of module M00053.
(3) dUTP => dUMP. dUTP + H2O <=> dUMP + Diphosphate (R02100, EC 3.6.1.23). Catalysed by dUTP diphosphatase: dut (NBC122_00659).
(4) dUMP => dTMP. dUMP + 5,10-Methylenetetrahydrofolate <=> Dihydrofolate + dTMP (R02101, EC 2.1.1.45). Catalysed by thymidylate synthase: thyA (NBC122_00235).
(5) dTMP => dTDP. Reaction R02094.
(6) dTDP <=> dTTP. ATP + dTDP <=> ADP + dTTP (R02093, EC 2.7.4.6). Catalysed by nucleoside-diphosphate kinase: ndk.

[Further reactions]
  L-Glutamine => Carbamoyl phosphate. 2 ATP + L-Glutamine + HCO3- + H2O <=> 2 ADP + Orthophosphate + L-Glutamate + Carbamoyl phosphate (R00575, EC 6.3.5.5). Catalysed by carbamoyl-phosphate synthase large subunit: carB (NBC122_00010); carbamoyl-phosphate synthase small subunit: carA (NBC122_00011).
  Carbamoyl phosphate => N-Carbamoyl-L-aspartate. Carbamoyl phosphate + L-Aspartate <=> Orthophosphate + N-Carbamoyl-L-aspartate (R01397, EC 2.1.3.2). Catalysed by aspartate carbamoyltransferase catalytic subunit: pyrB (NBC122_00012).
  N-Carbamoyl-L-aspartate <=> (S)-Dihydroorotate. (S)-Dihydroorotate + H2O <=> N-Carbamoyl-L-aspartate (R01993, EC 3.5.2.3). Catalysed by dihydroorotase: allB (NBC122_00657).
  (S)-Dihydroorotate <=> Orotate. (S)-Dihydroorotate + Quinone <=> Orotate + Hydroquinone (R01868, EC 1.3.5.2). Catalysed by dihydroorotate dehydrogenase: pyrD (NBC122_00877).
  Orotate + 5-Phospho-alpha-D-ribose 1-diphosphate <=> Orotidine 5'-phosphate. Orotidine 5'-phosphate + Diphosphate <=> Orotate + 5-Phospho-alpha-D-ribose 1-diphosphate (R01870, EC 2.4.2.10). Catalysed by uridine monophosphate synthetase: pyrE (NBC122_01793).
  Orotidine 5'-phosphate => UMP. Orotidine 5'-phosphate <=> UMP + CO2 (R00965, EC 4.1.1.23). Catalysed by uridine monophosphate synthetase: pyrE.
  Uracil => UMP. UMP + Diphosphate <=> Uracil + 5-Phospho-alpha-D-ribose 1-diphosphate (R00966, EC 2.4.2.9). Catalysed by uracil phosphoribosyltransferase: upp (NBC122_01734).
  UMP => Uridine. UMP + H2O <=> Uridine + Orthophosphate (R00963, EC 3.1.3.5). Catalysed by 5'-nucleotidase: yfkN (NBC122_00217); 5'/3'-nucleotidase: surE (NBC122_00938).
  Uridine => UMP. ATP + Uridine <=> ADP + UMP (R00964, EC 2.7.1.48). Catalysed by uridine kinase: udk (NBC122_02228).
  Uridine => UMP. UTP + Uridine <=> UDP + UMP (R00967). Catalysed by uridine kinase: udk.
  Uridine => UMP. GTP + Uridine <=> GDP + UMP (R00968, EC 2.7.1.48). Catalysed by uridine kinase: udk.
  Uridine => UMP. ITP + Uridine <=> IDP + UMP (R00970). Catalysed by uridine kinase: udk.
  Uridine <=> Uracil. Uridine + Orthophosphate <=> Uracil + alpha-D-Ribose 1-phosphate (R01876, EC 2.4.2.3). Catalysed by uridine phosphorylase: udp (NBC122_01095).
  Uridine => UMP. dGTP + Uridine <=> dGDP + UMP (R01880). Catalysed by uridine kinase: udk.
  Uridine => UMP. dTTP + Uridine <=> dTDP + UMP (R02097). Catalysed by uridine kinase: udk.
  Uridine => UMP. dCTP + Uridine <=> dCDP + UMP (R02327). Catalysed by uridine kinase: udk.
  Uridine => UMP. dUTP + Uridine <=> dUDP + UMP (R02332). Catalysed by uridine kinase: udk.
  dUMP => Deoxyuridine. dUMP + H2O <=> Deoxyuridine + Orthophosphate (R02102, EC 3.1.3.5). Catalysed by 5'-nucleotidase: yfkN; 5'/3'-nucleotidase: surE.
  Deoxyuridine => dUMP. ATP + Deoxyuridine <=> ADP + dUMP (R02099, EC 2.7.1.21). Catalysed by thymidine kinase: tdk (NBC122_00929).
  Deoxyuridine <=> Uracil. Deoxyuridine + Orthophosphate <=> Uracil + 2-Deoxy-D-ribose 1-phosphate (R02484, EC 2.4.2.3). Catalysed by uridine phosphorylase: udp.
  dTMP => Thymidine. dTMP + H2O <=> Thymidine + Orthophosphate (R01569, EC 3.1.3.5). Catalysed by 5'-nucleotidase: yfkN; 5'/3'-nucleotidase: surE.
  Thymidine => dTMP. ATP + Thymidine <=> ADP + dTMP (R01567, EC 2.7.1.21). Catalysed by thymidine kinase: tdk.
  dTTP => dTMP. dTTP + H2O <=> dTMP + Diphosphate (R11323, EC 3.6.1.-). Catalysed by nucleoside triphosphate pyrophosphatase: yhdE (NBC122_00914).
  UTP => UMP. UTP + H2O <=> UMP + Diphosphate (R00662, EC 3.6.1.-). Catalysed by nucleoside triphosphate pyrophosphatase: yhdE.
  CTP => CMP. CTP + H2O <=> CMP + Diphosphate (R00515, EC 3.6.1.-). Catalysed by nucleoside triphosphate pyrophosphatase: yhdE.
  Cytidine => CMP. ATP + Cytidine <=> ADP + CMP (R00513, EC 2.7.1.48). Catalysed by uridine kinase: udk.
  CMP => Cytidine. CMP + H2O <=> Cytidine + Orthophosphate (R00511, EC 3.1.3.5). Catalysed by 5'-nucleotidase: yfkN; 5'/3'-nucleotidase: surE.
  Cytidine => CMP. UTP + Cytidine <=> UDP + CMP (R00516). Catalysed by uridine kinase: udk.
  CMP <=> CDP. ATP + CMP <=> ADP + CDP (R00512, EC 2.7.4.25). Catalysed by CMP/dCMP kinase: cmk (NBC122_02390).
  dCMP => dUMP. dCMP + H2O <=> dUMP + Ammonia (R01663, EC 3.5.4.12). Catalysed by dCMP deaminase: tadA_1 (NBC122_00714).
  dCMP => Deoxycytidine. dCMP + H2O <=> Deoxycytidine + Orthophosphate (R01664, EC 3.1.3.5). Catalysed by 5'-nucleotidase: yfkN; 5'/3'-nucleotidase: surE.
  Deoxycytidine => dCMP. ATP + Deoxycytidine <=> ADP + dCMP (R01666, EC 2.7.1.74). Catalysed by deoxyadenosine/deoxycytidine kinase: dck (NBC122_02057).
  dCMP <=> dCDP. ATP + dCMP <=> ADP + dCDP (R01665, EC 2.7.4.25). Catalysed by CMP/dCMP kinase: cmk.
  2'-Deoxy-5-hydroxymethylcytidine-5'-diphosphate => 2'-Deoxy-5-hydroxymethylcytidine-5'-triphosphate. 2'-Deoxy-5-hydroxymethylcytidine-5'-diphosphate + ATP <=> 2'-Deoxy-5-hydroxymethylcytidine-5'-triphosphate + ADP (R00139, EC 2.7.4.6). Catalysed by nucleoside-diphosphate kinase: ndk.
  Deoxycytidine => Deoxyuridine. Deoxycytidine + H2O <=> Deoxyuridine + Ammonia (R02485, EC 3.5.4.5). Catalysed by cytidine deaminase: cdd (NBC122_01429).
  Cytidine => CMP. GTP + Cytidine <=> GDP + CMP (R00517, EC 2.7.1.48). Catalysed by uridine kinase: udk.
  Cytidine => CMP. dATP + Cytidine <=> dADP + CMP (R01548). Catalysed by uridine kinase: udk.
  Cytidine => Uridine. Cytidine + H2O <=> Uridine + Ammonia (R01878, EC 3.5.4.5). Catalysed by cytidine deaminase: cdd.
  Cytidine => CMP. dGTP + Cytidine <=> dGDP + CMP (R02091). Catalysed by uridine kinase: udk.
  Cytidine => CMP. dCTP + Cytidine <=> dCDP + CMP (R02371). Catalysed by uridine kinase: udk.
  Cytidine => CMP. dUTP + Cytidine <=> dUDP + CMP (R02372). Catalysed by uridine kinase: udk.
  3'-UMP => Uridine. 3'-UMP + H2O <=> Uridine + Orthophosphate (R01877, EC 3.1.3.6). Catalysed by 5'/3'-nucleotidase: surE.
  3'-CMP => Cytidine. 3'-CMP + H2O <=> Cytidine + Orthophosphate (R02370, EC 3.1.3.6). Catalysed by 5'/3'-nucleotidase: surE.

[Modules complete in this genome]
  Pyrimidine ribonucleotide biosynthesis, UMP => UDP/UTP,CDP/CTP (M00052)
  Deoxyribonucleotide biosynthesis, ADP/GDP/CDP/UDP => dATP/dGTP/dCTP/dUTP (M00053)
